Pathway: Glycine, serine and threonine metabolism - Mycoplasmopsis californica ST-6
KEGG pathway mcr00260
Organism: Mycoplasmopsis californica ST-6 (Prokaryotes > Bacteria > Mycoplasmatota > Mycoplasmopsis)
Derived from the reference map by orthology, which does not show that the pathway is active here.
Class: Metabolism > Amino acid metabolism

Reactions:
Glycine <=> L-Serine. 5,10-Methylenetetrahydrofolate + Glycine + H2O <=> Tetrahydrofolate + L-Serine (R00945, EC 2.1.2.1). Catalysed by glycine hydroxymethyltransferase: glyA (MCFN_02520).
Dihydrolipoylprotein => Lipoylprotein. Dihydrolipoylprotein + NAD+ <=> Lipoylprotein + NADH + H+ (R03815, EC 1.8.1.4). Catalysed by dihydrolipoyl dehydrogenase: pdhD (MCFN_00115), MCFN_01240.
L-Serine => L-Tryptophan. L-Serine + Indoleglycerol phosphate <=> L-Tryptophan + D-Glyceraldehyde 3-phosphate + H2O (R02722, EC 4.2.1.20). Catalysed by tryptophan synthase beta chain: trpB (MCFN_00865).
2-Phospho-D-glycerate <=> 3-Phospho-D-glycerate (R01518, EC 5.4.2.12). Catalysed by 2,3-bisphosphoglycerate-independent phosphoglycerate mutase: pgm (MCFN_02940).
